Organism: Acer truncatum
Source: MapMan bin assignment (PLAZA 5.0)

Genes assigned to this bin (1):
- Atru.chr7.298

MapMan bin: Protein translocation > nucleus > nucleocytoplasmic transport > nuclear pore complex (NPC) > cytoplasmic filaments > nucleoporin (CG1)
Identifier: 23.5.1.1.7.2
Parent bin: Protein translocation > nucleus > nucleocytoplasmic transport > nuclear pore complex (NPC) > cytoplasmic filaments
